Protoheme biosynthesis in Helicobacter typhlonius

Class: Porphyrin-containing compound metabolism. Proteins placed by automatic annotation (unreviewed entries).

Sub-pathway: protoheme from protoporphyrin-IX
Step 1 of 1: protoporphyrin ferrochelatase (EC 4.98.1.1); coproporphyrin ferrochelatase (EC 4.99.1.9). Genes: hemH (LS75_007385, A0A4V6HXV5)
  heme b + 2 H(+) = protoporphyrin IX + Fe(2+) [RHEA:22584]
  Fe-coproporphyrin III + 2 H(+) = coproporphyrin III + Fe(2+) [RHEA:49572]
